Pyruvate fermentation to lactate in Lentilactobacillus buchneri subsp. silagei CD034

Class: Fermentation. Proteins placed by automatic annotation (unreviewed entries).

Sub-pathway: (S)-lactate from pyruvate
Step 1 of 1: L-lactate dehydrogenase (EC 1.1.1.27). Genes: ldhL (LBUCD034_1629, J9W6R6)
  (S)-lactate + NAD(+) = pyruvate + NADH + H(+) [RHEA:23444]
